# Non-homologous end-joining - Rhizorhabdus wittichii RW1
KEGG pathway swi03450
Organism: Rhizorhabdus wittichii RW1 (Prokaryotes > Bacteria > Alphaproteobacteria > Rhizorhabdus)
Genes are placed on KEGG's reference pathway by orthology. The organism may not use every step.
Class: Genetic Information Processing > Replication and repair

Nonhomologous end joining (NHEJ) eliminates DNA double-strand breaks (DSBs) by direct ligation. NHEJ involves binding of the KU heterodimer to double-stranded DNA ends, recruitment of DNA-PKcs (MRX complex in yeast), processing of ends, and recruitment of the DNA ligase IV (LIG4)-XRCC4 complex, which brings about ligation. A recent study shows that bacteria accomplish NHEJ using just two proteins (Ku and DNA ligase), whereas eukaryotes require many factors. NHEJ repairs DSBs at all stages of the cell cycle, bringing about the ligation of two DNA DSBs without the need for sequence homology, and so is error-prone.

Genes:
Swit_3981: Ku family containing protein [K10979]
Swit_3982: DNA ligase D [K01971; EC 6.5.1.1]
Swit_5282: DNA ligase D [K01971; EC 6.5.1.1]
